One subsystem of Path2Models BMID000000140699, a genome-scale metabolic model of Micromonospora sp. (strain L5): 1 reaction and 2 genes.
The model assigns no subsystems; reactions are grouped by the KEGG pathway of their KEGG reaction, so a group may be only a fragment of its pathway. Arrows are two-way because the pipeline did not curate directions.

- H(+) + GDP-alpha-D-mannose + Dolichyl phosphate <=> Dolichyl phosphate D-mannose + GDP(2-) in the intracellular. GDPmannose:dolichyl-phosphate O-beta-D-mannosyltransferase (EC 2.4.1.83), encoded by ML5_2330 or ML5_5264.

Genes: ML5_2330, ML5_5264

Subsystem: N-Glycan biosynthesis